Organism: Brassica napus
Source: MapMan bin assignment (PLAZA 5.0)

Genes assigned to this bin (27):
C05p52730, A03p38860, C03p79830, C09p14150, C01p43980, C05p44220, A09p12020, C08p39710, A03p41600, A01p39230, C01p02270, A01p00030, A05p34880, C07p04120, A05p28910, A05p28810, A08p22430, C03p47060, C01p00070, A04p18210, C03p50940, A03p64630, A07p02070, A01p02090, A09p56730,
C01p43990, C04p53380

MapMan bin: Secondary metabolism > terpenoids > isoprenyl diphosphate biosynthesis > isoprenyl diphosphate synthase (IDS)
Identifier: 9.1.3.3
Parent bin: Secondary metabolism > terpenoids > isoprenyl diphosphate biosynthesis
